Protein homeostasis > autophagy > phagophore expansion > membrane shuttling > ATG9-2-18 membrane-recruiting complex > component ATG9
Oryza sativa Kitaake, MapMan bin assignment (PLAZA 5.0)

Identifier: 19.3.3.5.1.1
Parent bin: Protein homeostasis > autophagy > phagophore expansion > membrane shuttling > ATG9-2-18 membrane-recruiting complex

Genes assigned to this bin (2):
- OsKitaake03g110800
- OsKitaake10g033500
